Gut microbiome atlas model msp_1839: Carbon fixation in photosynthetic organisms
Organism: unclassified Muribaculaceae (metagenomic species pangenome msp_1839)
3 reactions.
The model file names no subsystems; reactions are grouped by the subsystem or pathway that their identifiers have in BiGG, VMH, KEGG or MetaCyc, so a group may be only a fragment of its pathway.

1. D-Ribulose 1,5-bisphosphate carboxy-lyase (dimerizing) (rxn00018), EC 4.1.1.39
   H2O + CO2 + D-Ribulose 1,5-bisphosphate → 2 H+ + 2 3-Phosphoglycerate  (cytosol)

2. D-Fructose 6-phosphate:D-glyceraldehyde-3-phosphate glycolaldehyde (rxn00785), EC 2.2.1.1
   D-fructose-6-phosphate + Glyceraldehyde3-phosphate ⇌ D-Xylulose5-phosphate + D-Erythrose4-phosphate  (cytosol)

3. Sedoheptulose 1,7-bisphosphate D-glyceraldehyde-3-phosphate-lyase (rxn01334), EC 4.1.2.13
   Sedoheptulose 1,7-bisphosphate ⇌ Glycerone-phosphate + D-Erythrose4-phosphate  (cytosol)